One subsystem of AGORA2 Planococcus massiliensis DSM 28915, a genome-scale metabolic model of Planococcus massiliensis DSM 28915, version 2.01: 3 reactions and 1 gene.
Reactions are grouped by the subsystem they have in other AGORA2 strains.

1. a-galactosidase (melibiose), EC 3.2.1.22
   H2O + Melibiose -> D-Galactose + D-glucose  (cytoplasm)
   Genes: BN1080_RS13770

2. a-galactosidase (stachyose), EC 3.2.1.22
   H2O + Stachyose <-> D-Galactose + Raffinose  (cytoplasm)
   Genes: BN1080_RS13770

3. Raffinose galactohydrolase, EC 3.2.1.22
   H2O + Raffinose -> D-Galactose + Sucrose  (cytoplasm)
   Genes: BN1080_RS13770

Subsystem: Plant polysaccharide degradation